CTP biosynthesis via de novo pathway in Paenalicyclobacillus macrosporangiidus

Class: Pyrimidine metabolism. Proteins placed by automatic annotation (unreviewed entries).

Sub-pathway: UDP from UMP (UMPK route)
Step 1 of 1: UMP kinase (EC 2.7.4.22). Genes: pyrH (SAMN05421543_10763, A0A1I7IRQ7)
  UMP + ATP = UDP + ADP [RHEA:24400]

Sub-pathway: CTP from UDP
Step 2 of 2: CTP synthase (glutamine hydrolyzing) (EC 6.3.4.2). Genes: pyrG (SAMN05421543_10586, A0A1I7HT03)
  UTP + L-glutamine + ATP + H2O = CTP + L-glutamate + ADP + phosphate + 2 H(+) [RHEA:26426]
  UTP + NH4(+) + ATP = CTP + ADP + phosphate + 2 H(+) [RHEA:16597]
  L-glutamine + H2O = L-glutamate + NH4(+) [RHEA:15889]
